EMBL GEMs Thermovenabulum gondwanense R270: Butanoate metabolism
Organism: Thermovenabulum gondwanense R270
4 reactions and 4 genes.
The model file names no subsystems; reactions are grouped by the subsystem or pathway that their identifiers have in BiGG, VMH, KEGG or MetaCyc, so a group may be only a fragment of its pathway.

- NAD+ + R R 2 3 Butanediol <-> H+ + NADH + R Acetoin in the cytosol. R R  butanediol dehydrogenase (EC 1.1.1.4), encoded by WP_068748820.1.
- ATP + Butyrate (n-C4:0) -> ADP + Butanoyl phosphate in the cytosol. Butyrate kinase (EC 2.7.2.7), encoded by WP_068747612.1.
- Butanoyl-CoA + Phosphate <-> CoA + Butanoyl phosphate in the cytosol. Phosphate butyryltransferase (EC 2.3.1.19), encoded by WP_068749387.1 or WP_083947302.1.
- CO2 + H2O <-> H+ + Bicarbonate in the cytosol. HCO3 equilibration reaction (EC 4.2.1.1), spontaneous (no gene).